A KEGG organism pathway
Organism: Brachyspira hampsonii (Prokaryotes > Bacteria > Spirochaetota > Brachyspira)
Derived from the reference map by orthology, which does not show that the pathway is active here.

[Reactions]
  1D-myo-Inositol 3-phosphate => myo-Inositol. 1D-myo-Inositol 3-phosphate + H2O <=> myo-Inositol + Orthophosphate (R01187, EC 3.1.3.25). Catalysed by myo-inositol-1(or 4)-monophosphatase: BHAMNSH16_01575.
  Inositol 1-phosphate => myo-Inositol. Inositol 1-phosphate + H2O <=> myo-Inositol + Orthophosphate (R01185, EC 3.1.3.25). Catalysed by myo-inositol-1(or 4)-monophosphatase: BHAMNSH16_01575.
  Glycerone phosphate => D-Glyceraldehyde 3-phosphate. D-Glyceraldehyde 3-phosphate <=> Glycerone phosphate (R01015, EC 5.3.1.1). Catalysed by triosephosphate isomerase (TIM): BHAMNSH16_10245.
  myo-Inositol 4-phosphate => myo-Inositol. myo-Inositol 4-phosphate + H2O <=> myo-Inositol + Orthophosphate (R01186, EC 3.1.3.25). Catalysed by myo-inositol-1(or 4)-monophosphatase: BHAMNSH16_01575.

Name of this pathway: Inositol phosphate metabolism - Brachyspira hampsonii
KEGG pathway bhp00562
Class: Metabolism > Carbohydrate metabolism
